# Coenzyme metabolism > S-adenosyl methionine (SAM) cycle

Organism: Oryza sativa Kitaake
Source: MapMan bin assignment (PLAZA 5.0)

Coenzyme metabolism > S-adenosyl methionine (SAM) cycle > S-adenosyl methionine synthetase (3):
OsKitaake01g151200 OsKitaake01g133600 OsKitaake05g026300

Coenzyme metabolism > S-adenosyl methionine (SAM) cycle > S-adenosyl homocysteine hydrolase (1):
- OsKitaake11g125600

Identifier: 7.3
Parent bin: Coenzyme metabolism
Child terms with annotated genes: Coenzyme metabolism > S-adenosyl methionine (SAM) cycle > S-adenosyl methionine synthetase (3); Coenzyme metabolism > S-adenosyl methionine (SAM) cycle > S-adenosyl homocysteine hydrolase (1)
